Organism: Solanum tuberosum
Source: MapMan bin assignment (Mercator4 v7, UniTato)

Genes assigned to this bin (1):
- Soltu.DM.03G026820

MapMan bin: DNA damage response > DNA damage sensing and signalling > ATM pathway > DNA double-strand break transducer kinase *(ATM)
Identifier: 13.1.1.2
Parent bin: DNA damage response > DNA damage sensing and signalling > ATM pathway
